Organism: Brachypodium distachyon
Source: MapMan bin assignment (PLAZA 5.0)

Genes assigned to this bin (2):
- LOC100833666 (LRR receptor-like serine/threonine-protein kinase ERECTA)
- LOC100828151 (LRR receptor-like serine/threonine-protein kinase ERL1)

MapMan bin: Protein modification > phosphorylation > TKL protein kinase superfamily > LRR-XIII protein kinase families > protein kinase (LRR-XIIIb)
Identifier: 18.4.1.13.2
Parent bin: Protein modification > phosphorylation > TKL protein kinase superfamily > LRR-XIII protein kinase families
